Organism: Swingsia samuiensis. Proteins placed by automatic annotation (unreviewed entries).

Sub-pathway: iminoaspartate from L-aspartate (oxidase route)
Step 1 of 1: L-aspartate oxidase (EC 1.4.3.16). Genes: E3D00_09500 (A0A4Y6UNZ4)
  L-aspartate + O2 = iminosuccinate + H2O2 [RHEA:25876]

Sub-pathway: quinolinate from iminoaspartate
Step 1 of 1: quinolinate synthase (EC 2.5.1.72). Genes: nadA (E3D00_09495, A0A4Y6UL25)
  iminosuccinate + dihydroxyacetone phosphate = quinolinate + phosphate + 2 H2O + H(+) [RHEA:25888]

Sub-pathway: nicotinate D-ribonucleotide from quinolinate
Step 1 of 1: nicotinate-nucleotide diphosphorylase (carboxylating) (EC 2.4.2.19). Genes: nadC (E3D00_09505, A0A4Y6UN10)
  nicotinate beta-D-ribonucleotide + CO2 + diphosphate = quinolinate + 5-phospho-alpha-D-ribose 1-diphosphate + 2 H(+) [RHEA:12733]

Sub-pathway: deamido-NAD(+) from nicotinate D-ribonucleotide
Step 1 of 1: nicotinate-nucleotide adenylyltransferase (EC 2.7.7.18). Genes: nadD (E3D00_04840, A0A4Y6UKG8)
  nicotinate beta-D-ribonucleotide + ATP + H(+) = deamido-NAD(+) + diphosphate [RHEA:22860]

Sub-pathway: NAD(+) from deamido-NAD(+) (L-Gln route)
Step 1 of 1: NAD(+) synthase (glutamine-hydrolyzing) (EC 6.3.5.1). Genes: nadE (E3D00_04760, A0A4Y6ULP9)
  deamido-NAD(+) + L-glutamine + ATP + H2O = L-glutamate + AMP + diphosphate + NAD(+) + H(+) [RHEA:24384]

Pathway: NAD(+) biosynthesis (cofactor biosynthesis) in Swingsia samuiensis.
